Alanine and aspartate metabolism in Bifidobacterium pseudolongum subsp Pseudolongum DSM 20099
Subsystem of AGORA2 Bifidobacterium pseudolongum subsp Pseudolongum DSM 20099, a genome-scale metabolic model of Bifidobacterium pseudolongum subsp Pseudolongum DSM 20099, version 2.01. It holds 8 reactions and 11 genes.

1. Alanine Racemase, EC 5.1.1.1
   L-alanine ⇌ D-alanine  (cytosol)
   Genes: g.239965.CDS.936

2. D-alanine--D-alanine ligase (EC 6.3.2.4)
   2 D-alanine + ATP → ADP + D-Alanyl-D-alanine + proton + hydrogenphosphate  (cytosol)

3. N-Acetyl-L-Aspartate Amidohydrolase, EC 3.5.1.15
   N-acetyl-L-aspartate(2-) + Water → Acetate + L-aspartate  (cytosol)
   Genes: g.239965.CDS.356

4. Argininosuccinate Synthase, EC 6.3.4.5
   L-aspartate + ATP + L-citrulline → AMP + N(omega)-(L-Arginino)succinate + proton + Diphosphate  (cytosol)
   Genes: g.239965.CDS.256

5. Argininosuccinate Lyase, EC 4.3.2.1
   N(omega)-(L-Arginino)succinate ⇌ L-arginine + Fumarate  (cytosol)
   Genes: g.239965.CDS.384

6. Asparagine Synthase (Glutamine-Hydrolysing), EC 6.3.5.4
   L-aspartate + ATP + L-glutamine + Water → AMP + L-asparagine + L-glutamate + proton + Diphosphate  (cytosol)

7. Aspartate Transaminase, EC 2.6.1.1
   2-Oxoglutarate + L-aspartate ⇌ L-glutamate + Oxaloacetate  (cytosol)
   Genes: g.239965.CDS.1021 or g.239965.CDS.941 or g.239965.CDS.1481 or g.239965.CDS.259 or g.239965.CDS.555 or g.239965.CDS.6

8. L-aspartase, EC 4.3.1.1
   L-aspartate → Fumarate + Ammonium  (cytosol)
   Genes: g.239965.CDS.294

Genes: g.239965.CDS.936, g.239965.CDS.384, g.239965.CDS.256, g.239965.CDS.294, g.239965.CDS.1021, g.239965.CDS.941, g.239965.CDS.1481, g.239965.CDS.259, g.239965.CDS.555, g.239965.CDS.6, g.239965.CDS.356